# Riboflavin metabolism - Microbacterium maritypicum
KEGG pathway mliq00740
Organism: Microbacterium maritypicum (Prokaryotes > Bacteria > Actinomycetota > Microbacterium)
Derived from the reference map by orthology, which does not show that the pathway is active here.
Class: Metabolism > Metabolism of cofactors and vitamins

[Riboflavin biosynthesis, plants and bacteria, GTP => riboflavin/FMN/FAD (module M00125, complete in this genome)]
Step 1: GTP => 2,5-Diamino-6-(5-phospho-D-ribosylamino)pyrimidin-4(3H)-one. GTP + 4 H2O <=> Formate + 2,5-Diamino-6-(5-phospho-D-ribosylamino)pyrimidin-4(3H)-one + 2 Orthophosphate (R00425, EC 3.5.4.25). Catalysed by GTP cyclohydrolase II: NMQ05_17500; 3,4-dihydroxy 2-butanone 4-phosphate synthase / GTP cyclohydrolase II: NMQ05_12355.
Step 2: 2,5-Diamino-6-(5-phospho-D-ribosylamino)pyrimidin-4(3H)-one => 5-Amino-6-(5'-phosphoribosylamino)uracil. 2,5-Diamino-6-(5-phospho-D-ribosylamino)pyrimidin-4(3H)-one + H2O <=> 5-Amino-6-(5'-phosphoribosylamino)uracil + Ammonia (R03459, EC 3.5.4.26). Catalysed by diaminohydroxyphosphoribosylaminopyrimidine deaminase / 5-amino-6-(5-phosphoribosylamino)uracil reductase: ribD (NMQ05_12345).
Step 3: 5-Amino-6-(5'-phosphoribosylamino)uracil => 5-Amino-6-(5'-phospho-D-ribitylamino)uracil. 5-Amino-6-(5'-phospho-D-ribitylamino)uracil + NADP+ <=> 5-Amino-6-(5'-phosphoribosylamino)uracil + NADPH + H+ (R03458, EC 1.1.1.193). Catalysed by diaminohydroxyphosphoribosylaminopyrimidine deaminase / 5-amino-6-(5-phosphoribosylamino)uracil reductase: ribD.
Step 4: 5-Amino-6-(5'-phospho-D-ribitylamino)uracil => 5-Amino-6-(1-D-ribitylamino)uracil. Reaction R07280. No gene is listed for this step.
Step 5: New starting compound: D-Ribulose 5-phosphate => L-3,4-Dihydroxybutan-2-one 4-phosphate. D-Ribulose 5-phosphate <=> L-3,4-Dihydroxybutan-2-one 4-phosphate + Formate (R07281, EC 4.1.99.12). Catalysed by 3,4-dihydroxy 2-butanone 4-phosphate synthase / GTP cyclohydrolase II: NMQ05_12355.
Step 6: 5-Amino-6-(1-D-ribitylamino)uracil + L-3,4-Dihydroxybutan-2-one 4-phosphate => 6,7-Dimethyl-8-(D-ribityl)lumazine. 5-Amino-6-(1-D-ribitylamino)uracil + L-3,4-Dihydroxybutan-2-one 4-phosphate <=> 6,7-Dimethyl-8-(D-ribityl)lumazine + 2 H2O + Orthophosphate (R04457, EC 2.5.1.78). Catalysed by 6,7-dimethyl-8-ribityllumazine synthase: ribH (NMQ05_12360).
Step 7: 6,7-Dimethyl-8-(D-ribityl)lumazine => Riboflavin. 2 6,7-Dimethyl-8-(D-ribityl)lumazine <=> Riboflavin + 5-Amino-6-(1-D-ribitylamino)uracil (R00066, EC 2.5.1.9). Catalysed by riboflavin synthase: NMQ05_12350.
Step 8: Riboflavin => FMN. ATP + Riboflavin <=> ADP + FMN (R00549, EC 2.7.1.26). Catalysed by riboflavin kinase / FMN adenylyltransferase: NMQ05_10525.
Step 9: FMN => FAD. ATP + FMN <=> Diphosphate + FAD (R00161, EC 2.7.7.2). Catalysed by riboflavin kinase / FMN adenylyltransferase: NMQ05_10525.

[Further reactions]
  FMN => Reduced FMN. Reduced FMN + NADP+ <=> FMN + NADPH + H+ (R05706, EC 1.5.1.38). Catalysed by FMN reductase: NMQ05_10410, msuE (NMQ05_12745).
  Dimethylallyl diphosphate => Dimethylallyl phosphate. Dimethylallyl diphosphate + H2O <=> Dimethylallyl phosphate + Orthophosphate (R12896, EC 3.6.1.-). Catalysed by ADP-ribose diphosphatase: NMQ05_07560.
  Prenol => Dimethylallyl phosphate. Prenol + ATP <=> Dimethylallyl phosphate + ADP (R12897, EC 2.7.1.-). Catalysed by hydroxyethylthiazole kinase: thiM (NMQ05_06665).

[Modules complete in this genome]
  Riboflavin biosynthesis, plants and bacteria, GTP => riboflavin/FMN/FAD (M00125)
